Regulon: MDP0000314765 targets (part 2 of 10)
Species: Malus domestica
Database: PlantRegMap
Method: promoter scan with the factor's binding motif, no further support

Genes with the motif in their promoter, continued:
MDP0000148150 MDP0000182265 MDP0000217397 MDP0000119707 MDP0000134379 MDP0000221281 MDP0000875320 MDP0000210897 MDP0000242750 MDP0000232422 MDP0000902506 MDP0000203939 MDP0000201265 MDP0000314884 MDP0000161194 MDP0000200990 MDP0000297805 MDP0000226817 MDP0000640867 MDP0000061332 MDP0000298643 MDP0000586434 MDP0000602145 MDP0000222251 MDP0000766130
MDP0000727636 MDP0000134728 MDP0000318292 MDP0000209089 MDP0000937454 MDP0000332494 MDP0000834632 MDP0000179153 MDP0000675300 MDP0000434886 MDP0000146709 MDP0000124674 MDP0000310897 MDP0000530206 MDP0000314606 MDP0000177299 MDP0000134087 MDP0000346692 MDP0000146317 MDP0000191311 MDP0000208718 MDP0000134418 MDP0000168714 MDP0000415900 MDP0000244595
MDP0000453114 MDP0000131979 MDP0000232616 MDP0000323854 MDP0000835529 MDP0000127625 MDP0000316584 MDP0000257862 MDP0000625647 MDP0000125133 MDP0000290056 MDP0000542887 MDP0000859828 MDP0000188616 MDP0000186323 MDP0000320504 MDP0000281885 MDP0000321333 MDP0000175309 MDP0000866160 MDP0000580309 MDP0000167951 MDP0000260400 MDP0000171067 MDP0000887913
MDP0000266137 MDP0000181342 MDP0000929983 MDP0000165960 MDP0000609019 MDP0000337791 MDP0000128880 MDP0000232141 MDP0000136626 MDP0000153499 MDP0000246484 MDP0000204015 MDP0000901379 MDP0000601705 MDP0000370090 MDP0000494946 MDP0000193261 MDP0000149759 MDP0000169087 MDP0000182259 MDP0000267827 MDP0000149973 MDP0000200340 MDP0000552603 MDP0000314786
MDP0000307912 MDP0000789340 MDP0000342970 MDP0000265685 MDP0000803674 MDP0000256027 MDP0000126756 MDP0000448988 MDP0000165524 MDP0000290061 MDP0000470292 MDP0000201472 MDP0000164160 MDP0000312017 MDP0000144878 MDP0000302966 MDP0000333313 MDP0000147322 MDP0000216152 MDP0000231982 MDP0000725603 MDP0000266528 MDP0000121493 MDP0000229941 MDP0000207848
MDP0000375685 MDP0000352792 MDP0000233609 MDP0000357226 MDP0000147080 MDP0000134341 MDP0000243967 MDP0000896898 MDP0000740071 MDP0000236137 MDP0000154158 MDP0000741079 MDP0000555486 MDP0000179145 MDP0000232524 MDP0000257330 MDP0000248690 MDP0000521662 MDP0000170476 MDP0000714770 MDP0000267866 MDP0000623607 MDP0000438753 MDP0000346808 MDP0000222562
MDP0000229222 MDP0000149719 MDP0000160250 MDP0000789537 MDP0000435848 MDP0000348707 MDP0000867280 MDP0000182589 MDP0000349748 MDP0000177568 MDP0000823145 MDP0000308219 MDP0000364648 MDP0000737171 MDP0000504185 MDP0000134442 MDP0000127025 MDP0000236006 MDP0000141910 MDP0000130967 MDP0000200600 MDP0000941354 MDP0000278291 MDP0000257558 MDP0000134652
MDP0000161758 MDP0000463379 MDP0000419883 MDP0000243126 MDP0000305731 MDP0000285495 MDP0000288970 MDP0000835982 MDP0000152670 MDP0000343818 MDP0000334009 MDP0000886460 MDP0000945338 MDP0000626146 MDP0000201523 MDP0000222274 MDP0000155411 MDP0000210979 MDP0000494922 MDP0000131371 MDP0000275389 MDP0000266399 MDP0000286910 MDP0000515695 MDP0000240539
MDP0000243138 MDP0000950316 MDP0000169079 MDP0000243057 MDP0000254055 MDP0000303068 MDP0000781878 MDP0000186793 MDP0000148653 MDP0000366338 MDP0000214259 MDP0000216937 MDP0000153832 MDP0000165286 MDP0000318216 MDP0000638870 MDP0000815644 MDP0000299010 MDP0000291707 MDP0000646902 MDP0000258694 MDP0000161283 MDP0000288613 MDP0000657861 MDP0000300139
MDP0000302965 MDP0000259556 MDP0000261719 MDP0000218831 MDP0000537135 MDP0000580715 MDP0000125113 MDP0000848643 MDP0000822986 MDP0000209491 MDP0000667398 MDP0000180830 MDP0000291239 MDP0000155162 MDP0000213746 MDP0000245740 MDP0000246902 MDP0000799442 MDP0000169398 MDP0000228898 MDP0000180570 MDP0000225483 MDP0000859733 MDP0000209022 MDP0000303254
MDP0000207712 MDP0000288876 MDP0000313791 MDP0000212273 MDP0000311284 MDP0000320084 MDP0000216271 MDP0000844351 MDP0000913578 MDP0000282463 MDP0000252652 MDP0000828130 MDP0000124691 MDP0000604721 MDP0000230389 MDP0000666604 MDP0000787281 MDP0000248163 MDP0000207337 MDP0000845433 MDP0000120510 MDP0000215060 MDP0000254476 MDP0000461154 MDP0000212739
MDP0000196992 MDP0000359776 MDP0000824892 MDP0000315673 MDP0000229626 MDP0000235373 MDP0000247850 MDP0000348468 MDP0000795319 MDP0000663057 MDP0000866611 MDP0000201058 MDP0000639729 MDP0000294816 MDP0000909091 MDP0000714185 MDP0000228545 MDP0000347896 MDP0000149372 MDP0000533075 MDP0000636860 MDP0000300605 MDP0000275985 MDP0000617871 MDP0000436064
MDP0000920404 MDP0000239407 MDP0000341866 MDP0000250720 MDP0000130057 MDP0000231617 MDP0000825410 MDP0000274320 MDP0000643235 MDP0000190029 MDP0000348883 MDP0000248164 MDP0000322543 MDP0000651314 MDP0000128941 MDP0000781519 MDP0000259212 MDP0000672184 MDP0000232058 MDP0000244230 MDP0000185143 MDP0000327545 MDP0000608132 MDP0000170568 MDP0000513733
MDP0000564884 MDP0000245584 MDP0000249284 MDP0000561267 MDP0000071543 MDP0000320356 MDP0000689221 MDP0000835943 MDP0000584723 MDP0000249550 MDP0000150958 MDP0000189193 MDP0000180347 MDP0000173393 MDP0000231813 MDP0000202157 MDP0000782093 MDP0000162506 MDP0000362056 MDP0000270038 MDP0000337368 MDP0000420192 MDP0000494270 MDP0000151336 MDP0000144208
MDP0000160207 MDP0000191083 MDP0000229861 MDP0000262766 MDP0000161275 MDP0000348311 MDP0000215219 MDP0000265647 MDP0000160005 MDP0000156866 MDP0000195769 MDP0000609966 MDP0000184957 MDP0000151539 MDP0000316067 MDP0000191385 MDP0000292682 MDP0000260969 MDP0000284605 MDP0000147248 MDP0000415081 MDP0000453139 MDP0000359744 MDP0000257627 MDP0000716149
MDP0000232228 MDP0000244021 MDP0000617072 MDP0000279314 MDP0000185659 MDP0000285426 MDP0000267648 MDP0000871389 MDP0000676683 MDP0000201454 MDP0000218466 MDP0000129460 MDP0000535151 MDP0000300361 MDP0000278324 MDP0000204323 MDP0000338065 MDP0000313362 MDP0000324381 MDP0000182690 MDP0000251174 MDP0000205768 MDP0000146718 MDP0000162808 MDP0000245918
MDP0000310829 MDP0000341756 MDP0000199422 MDP0000188460 MDP0000294672 MDP0000216914 MDP0000177857 MDP0000129796 MDP0000121525 MDP0000385787 MDP0000751192 MDP0000255857 MDP0000666568 MDP0000383738 MDP0000235602 MDP0000501226 MDP0000251795 MDP0000259440 MDP0000692293 MDP0000300135 MDP0000245568 MDP0000826790 MDP0000270106 MDP0000129809 MDP0000123817
MDP0000725483 MDP0000561479 MDP0000135665 MDP0000320263 MDP0000553609 MDP0000414050 MDP0000263844 MDP0000295005 MDP0000302745 MDP0000185022 MDP0000276875 MDP0000237113 MDP0000818500 MDP0000273477 MDP0000785636 MDP0000214093 MDP0000830129 MDP0000246808 MDP0000118774 MDP0000120172 MDP0000139491 MDP0000252585 MDP0000906161 MDP0000249255 MDP0000186226
MDP0000178778 MDP0000186210 MDP0000236635 MDP0000274485 MDP0000270458 MDP0000260617 MDP0000133527 MDP0000722589 MDP0000176193 MDP0000234270 MDP0000135021 MDP0000322590 MDP0000737130 MDP0000187703 MDP0000196428 MDP0000493714 MDP0000176641 MDP0000335197 MDP0000315935 MDP0000310917 MDP0000300822 MDP0000420328 MDP0000333421 MDP0000125870 MDP0000507493
MDP0000251713 MDP0000269585 MDP0000312744 MDP0000494323 MDP0000218248 MDP0000707978 MDP0000275411 MDP0000359079 MDP0000286322 MDP0000553473 MDP0000304459 MDP0000662376 MDP0000653494 MDP0000222159 MDP0000243224 MDP0000299680 MDP0000344819 MDP0000437590 MDP0000284778 MDP0000004679 MDP0000279779 MDP0000273740 MDP0000298111 MDP0000283213 MDP0000365274
MDP0000790635 MDP0000222474 MDP0000131646 MDP0000291489 MDP0000296334 MDP0000213283 MDP0000168871 MDP0000190010 MDP0000122540 MDP0000428137 MDP0000157048 MDP0000192278 MDP0000426249 MDP0000285235 MDP0000353412 MDP0000281417 MDP0000548004 MDP0000898896 MDP0000130742 MDP0000297452 MDP0000302532 MDP0000229392 MDP0000737690 MDP0000389025 MDP0000282102
MDP0000927757 MDP0000768009 MDP0000195864 MDP0000536951 MDP0000242615 MDP0000891349 MDP0000931438 MDP0000175067 MDP0000253809 MDP0000242855 MDP0000275293 MDP0000305297 MDP0000180637 MDP0000570409 MDP0000586302 MDP0000236202 MDP0000200318 MDP0000124148 MDP0000189889 MDP0000632334 MDP0000868551 MDP0000359475 MDP0000714217 MDP0000169078 MDP0000126283
MDP0000153820 MDP0000155133 MDP0000758317 MDP0000311848 MDP0000438046 MDP0000313546 MDP0000359796 MDP0000276703 MDP0000126479 MDP0000508254 MDP0000313170 MDP0000489039 MDP0000124614 MDP0000902760 MDP0000753366 MDP0000144186 MDP0000290998 MDP0000137855 MDP0000299147 MDP0000434690 MDP0000300773 MDP0000816846 MDP0000831145 MDP0000151164 MDP0000251955
MDP0000228831 MDP0000269058 MDP0000238281 MDP0000298354 MDP0000196719 MDP0000122632 MDP0000690933 MDP0000347668 MDP0000283321 MDP0000925883 MDP0000415894 MDP0000194211 MDP0000230022 MDP0000256442 MDP0000291081 MDP0000828292 MDP0000865703 MDP0000277399 MDP0000791440 MDP0000207292 MDP0000255149 MDP0000327373 MDP0000191559 MDP0000421737 MDP0000627768
MDP0000270593 MDP0000319907 MDP0000138209 MDP0000177301 MDP0000182450 MDP0000159559 MDP0000850448 MDP0000358532 MDP0000275347 MDP0000175443 MDP0000227095 MDP0000166028 MDP0000182973 MDP0000565238 MDP0000221211 MDP0000137073 MDP0000868659 MDP0000120962 MDP0000301599 MDP0000223341 MDP0000234267 MDP0000726373 MDP0000123172 MDP0000177684 MDP0000586151
MDP0000501957 MDP0000191798 MDP0000170436 MDP0000128134 MDP0000135301 MDP0000278407 MDP0000407265 MDP0000759299 MDP0000215099 MDP0000433317 MDP0000672467 MDP0000839207 MDP0000180593 MDP0000310368 MDP0000288624 MDP0000153195 MDP0000193338 MDP0000126808 MDP0000301914 MDP0000189238 MDP0000617016 MDP0000332483 MDP0000488945 MDP0000196937 MDP0000129641
MDP0000907632 MDP0000120250 MDP0000280087 MDP0000274614 MDP0000269031 MDP0000119662 MDP0000180936 MDP0000725895 MDP0000248942 MDP0000528781 MDP0000172275 MDP0000709073 MDP0000138806 MDP0000490152 MDP0000228819 MDP0000187312 MDP0000232581 MDP0000084546 MDP0000133851 MDP0000328146 MDP0000164909 MDP0000187697 MDP0000211180 MDP0000185283 MDP0000137418
MDP0000121242 MDP0000453714 MDP0000222749 MDP0000297414 MDP0000279018 MDP0000190208 MDP0000279591 MDP0000219296 MDP0000300808 MDP0000789750 MDP0000308790 MDP0000169843 MDP0000148426 MDP0000135926 MDP0000240315 MDP0000232805 MDP0000268910 MDP0000211915 MDP0000818940 MDP0000123107 MDP0000034413 MDP0000135084 MDP0000122830 MDP0000920793 MDP0000131161
MDP0000292434 MDP0000616949 MDP0000943534 MDP0000294774 MDP0000144551 MDP0000645502 MDP0000143707 MDP0000910523 MDP0000308434 MDP0000312936 MDP0000218802 MDP0000901976 MDP0000343280 MDP0000143458 MDP0000225748 MDP0000295315 MDP0000169761 MDP0000253006 MDP0000657396 MDP0000267647 MDP0000487384 MDP0000037777 MDP0000212230 MDP0000149577 MDP0000177552
MDP0000260002 MDP0000141116 MDP0000149059 MDP0000547986 MDP0000191749 MDP0000354902 MDP0000145916 MDP0000141543 MDP0000227455 MDP0000251984 MDP0000136030 MDP0000304472 MDP0000295888 MDP0000291597 MDP0000441376 MDP0000168801 MDP0000768771 MDP0000244211 MDP0000659511 MDP0000156213 MDP0000670847 MDP0000223371 MDP0000530255 MDP0000235112 MDP0000762567
MDP0000291439 MDP0000260473 MDP0000598249 MDP0000169177 MDP0000167322 MDP0000855651 MDP0000602947 MDP0000591257 MDP0000313355 MDP0000561477 MDP0000205688 MDP0000811918 MDP0000264920 MDP0000185489 MDP0000305218 MDP0000859052 MDP0000922473 MDP0000824403 MDP0000225255 MDP0000745725 MDP0000639820 MDP0000158888 MDP0000131544 MDP0000152574 MDP0000358881
MDP0000909888 MDP0000290720 MDP0000129400 MDP0000179224 MDP0000247763 MDP0000244899 MDP0000312093 MDP0000348865 MDP0000258233 MDP0000157643 MDP0000293827 MDP0000903267 MDP0000579198 MDP0000158488 MDP0000881275 MDP0000608645 MDP0000305586 MDP0000453050 MDP0000184219 MDP0000215992 MDP0000221134 MDP0000214562 MDP0000159704 MDP0000404648 MDP0000164522
MDP0000316389 MDP0000124752 MDP0000927246 MDP0000220328 MDP0000270189 MDP0000078033 MDP0000143078 MDP0000201701 MDP0000214532 MDP0000194849 MDP0000198964 MDP0000254182 MDP0000197707 MDP0000226019 MDP0000501868 MDP0000263076 MDP0000220131 MDP0000155208 MDP0000289039 MDP0000947449 MDP0000464762 MDP0000201636 MDP0000140921 MDP0000593225 MDP0000669078
MDP0000180408 MDP0000799054 MDP0000149687 MDP0000223422 MDP0000220790 MDP0000308157 MDP0000645618 MDP0000240772 MDP0000156714 MDP0000159324 MDP0000381859 MDP0000294412 MDP0000923127 MDP0000765213 MDP0000670832 MDP0000920870 MDP0000159972 MDP0000336695 MDP0000136078 MDP0000278078 MDP0000203894 MDP0000225209 MDP0000208437 MDP0000139334 MDP0000353964
MDP0000389794 MDP0000536665 MDP0000308010 MDP0000460433 MDP0000217095 MDP0000286077 MDP0000240478 MDP0000391769 MDP0000243827 MDP0000358478 MDP0000294727 MDP0000920401 MDP0000210250 MDP0000122907 MDP0000229760 MDP0000151619 MDP0000226302 MDP0000303567 MDP0000162468 MDP0000267951 MDP0000358944 MDP0000613324 MDP0000826293 MDP0000414829 MDP0000235360
MDP0000134335 MDP0000140621 MDP0000119283 MDP0000197032 MDP0000169485 MDP0000316327 MDP0000271838 MDP0000214583 MDP0000950445 MDP0000199036 MDP0000132486 MDP0000365970 MDP0000319611 MDP0000158120 MDP0000587794 MDP0000328704 MDP0000166937 MDP0000154478 MDP0000198181 MDP0000906893 MDP0000327756 MDP0000231611 MDP0000316304 MDP0000875621 MDP0000199090
MDP0000849544 MDP0000276859 MDP0000325800 MDP0000332506 MDP0000885556 MDP0000200675 MDP0000830555 MDP0000174388 MDP0000943929 MDP0000351801 MDP0000242827 MDP0000710522 MDP0000474576 MDP0000285475 MDP0000928605 MDP0000296780 MDP0000221873 MDP0000252922 MDP0000161521 MDP0000856911 MDP0000189695 MDP0000210715 MDP0000213755 MDP0000287729 MDP0000315084
MDP0000130539 MDP0000525094 MDP0000744586 MDP0000293367 MDP0000272336 MDP0000209731 MDP0000135423 MDP0000167308 MDP0000175403 MDP0000302498 MDP0000300714 MDP0000313066 MDP0000143705 MDP0000273325 MDP0000249558 MDP0000316188 MDP0000268849 MDP0000180351 MDP0000208739 MDP0000227742 MDP0000149080 MDP0000813612 MDP0000140336 MDP0000383987 MDP0000409495
MDP0000732807 MDP0000180178 MDP0000681768 MDP0000206050 MDP0000189900 MDP0000039909 MDP0000192108 MDP0000898325 MDP0000549780 MDP0000551492 MDP0000225700 MDP0000353907 MDP0000122908 MDP0000306345 MDP0000279655 MDP0000696172 MDP0000172264 MDP0000442191 MDP0000196436 MDP0000340600 MDP0000204569 MDP0000340236 MDP0000773481 MDP0000242400 MDP0000269043
MDP0000310510 MDP0000420838 MDP0000764262 MDP0000145531 MDP0000760940 MDP0000355964 MDP0000140826 MDP0000248478 MDP0000249922 MDP0000133529 MDP0000224859 MDP0000220501 MDP0000274812 MDP0000301515 MDP0000750318 MDP0000391295 MDP0000154455 MDP0000245331 MDP0000208546 MDP0000301224 MDP0000231605 MDP0000160365 MDP0000247255 MDP0000300507 MDP0000286000
MDP0000261722 MDP0000245842 MDP0000555176 MDP0000464704 MDP0000361134 MDP0000263209 MDP0000253349 MDP0000262914 MDP0000296708 MDP0000248101 MDP0000131617 MDP0000747046 MDP0000161978 MDP0000131597 MDP0000259357 MDP0000319822 MDP0000472943 MDP0000786392 MDP0000321066 MDP0000153037 MDP0000878561 MDP0000156421 MDP0000512062 MDP0000261327 MDP0000262998
MDP0000312875 MDP0000129083 MDP0000629053 MDP0000187794 MDP0000690427 MDP0000131645 MDP0000854331 MDP0000321850 MDP0000301101 MDP0000332899 MDP0000411091 MDP0000136519 MDP0000173707 MDP0000254339 MDP0000137021 MDP0000320496 MDP0000486957 MDP0000226181 MDP0000308672 MDP0000170524 MDP0000260992 MDP0000879104 MDP0000120904 MDP0000284260 MDP0000865756
MDP0000224390 MDP0000183844 MDP0000160611 MDP0000663501 MDP0000142939 MDP0000310976 MDP0000285589 MDP0000156246 MDP0000249933 MDP0000253995 MDP0000256886 MDP0000121379 MDP0000133494 MDP0000632327 MDP0000311317 MDP0000182981 MDP0000134680 MDP0000300629 MDP0000768255 MDP0000176129 MDP0000415110 MDP0000264722 MDP0000311783 MDP0000033458 MDP0000687814
MDP0000926292 MDP0000322873 MDP0000252776 MDP0000209148 MDP0000840722 MDP0000322647 MDP0000236867 MDP0000322606 MDP0000414898 MDP0000284163 MDP0000118804 MDP0000519067 MDP0000289242 MDP0000621121 MDP0000193560 MDP0000308970 MDP0000180962 MDP0000128679 MDP0000906349 MDP0000120977 MDP0000128581 MDP0000931426 MDP0000748548 MDP0000319355 MDP0000707468
MDP0000282167 MDP0000564334 MDP0000406864 MDP0000135918 MDP0000129126 MDP0000132336 MDP0000162671 MDP0000411724 MDP0000725644 MDP0000147347 MDP0000186964 MDP0000829503 MDP0000778113 MDP0000270228 MDP0000146412 MDP0000278619 MDP0000288583 MDP0000273180 MDP0000316482 MDP0000527266 MDP0000422832 MDP0000224046 MDP0000335063 MDP0000205962 MDP0000224255
MDP0000221813 MDP0000189749 MDP0000865414 MDP0000167085 MDP0000241680 MDP0000263610 MDP0000815554 MDP0000334586 MDP0000144896 MDP0000162872 MDP0000911521 MDP0000201074 MDP0000121909 MDP0000246887 MDP0000541585 MDP0000146977 MDP0000227119 MDP0000320714 MDP0000357752 MDP0000322567 MDP0000847267 MDP0000297027 MDP0000509765 MDP0000320813 MDP0000201273
MDP0000282546 MDP0000228711 MDP0000251330 MDP0000270365 MDP0000832900 MDP0000134250 MDP0000563240 MDP0000154439 MDP0000276233 MDP0000851474 MDP0000139194 MDP0000766072 MDP0000250954 MDP0000262822 MDP0000155667 MDP0000318884 MDP0000403071 MDP0000284572 MDP0000485007 MDP0000319947 MDP0000183546 MDP0000148828 MDP0000292545 MDP0000318637 MDP0000691266
MDP0000712717 MDP0000246133 MDP0000177850 MDP0000315220 MDP0000924923 MDP0000729114 MDP0000235446 MDP0000272055 MDP0000306801 MDP0000148800 MDP0000163249 MDP0000256406 MDP0000674530 MDP0000940496 MDP0000602139 MDP0000679810 MDP0000138076 MDP0000187748 MDP0000191681 MDP0000355447 MDP0000877557 MDP0000285146 MDP0000821003 MDP0000140878 MDP0000140407
MDP0000318891 MDP0000151484 MDP0000713068 MDP0000227335 MDP0000937088 MDP0000210437 MDP0000440493 MDP0000194179 MDP0000232028 MDP0000269679 MDP0000197733 MDP0000857666 MDP0000183463 MDP0000198792 MDP0000018462 MDP0000820541 MDP0000162348 MDP0000451407 MDP0000714257 MDP0000186633 MDP0000256354 MDP0000658667 MDP0000187256 MDP0000283106 MDP0000178852
MDP0000265404 MDP0000120819 MDP0000235793 MDP0000315409 MDP0000457988 MDP0000213404 MDP0000210355 MDP0000320420 MDP0000253129 MDP0000136573 MDP0000280497 MDP0000670959 MDP0000899699 MDP0000156903 MDP0000255408 MDP0000235168 MDP0000922427 MDP0000195940 MDP0000317002 MDP0000691977 MDP0000248140 MDP0000324434 MDP0000394944 MDP0000720196 MDP0000421533
MDP0000336114 MDP0000277905 MDP0000519713 MDP0000757565 MDP0000150380 MDP0000172356 MDP0000166097 MDP0000124624 MDP0000137075 MDP0000525211 MDP0000226637 MDP0000189791 MDP0000130738 MDP0000263150 MDP0000188323 MDP0000353958 MDP0000119886 MDP0000690147 MDP0000126221 MDP0000131980 MDP0000496792 MDP0000941903 MDP0000209153 MDP0000135303 MDP0000145433
MDP0000234957 MDP0000208345 MDP0000327886 MDP0000213991 MDP0000236500 MDP0000857071 MDP0000208322 MDP0000173620 MDP0000932779 MDP0000153356 MDP0000279395 MDP0000180713 MDP0000145679 MDP0000182231 MDP0000920921 MDP0000155098 MDP0000281685 MDP0000254582 MDP0000190504 MDP0000885236 MDP0000272952 MDP0000272868 MDP0000133909 MDP0000745473 MDP0000798156
MDP0000140817 MDP0000316014 MDP0000608768 MDP0000215675 MDP0000555906 MDP0000187261 MDP0000182693 MDP0000292776 MDP0000162935 MDP0000872691 MDP0000276506 MDP0000258897 MDP0000138634 MDP0000891319 MDP0000733884 MDP0000254490 MDP0000484960 MDP0000186775 MDP0000826016 MDP0000370644 MDP0000643287 MDP0000153031 MDP0000136593 MDP0000127739 MDP0000703059
MDP0000643679 MDP0000320142 MDP0000202412 MDP0000939744 MDP0000169563 MDP0000260135 MDP0000137403 MDP0000293966 MDP0000178245 MDP0000161542 MDP0000319793 MDP0000265091 MDP0000234011 MDP0000272085 MDP0000121374 MDP0000170611 MDP0000354335 MDP0000245610 MDP0000723073 MDP0000139446 MDP0000248479 MDP0000330032 MDP0000255330 MDP0000253997 MDP0000127521
MDP0000663430 MDP0000269423 MDP0000186558 MDP0000508371 MDP0000321572 MDP0000157327 MDP0000316006 MDP0000279648 MDP0000756620 MDP0000346449 MDP0000207137 MDP0000329597 MDP0000466683 MDP0000310561 MDP0000167747 MDP0000139683 MDP0000299424 MDP0000154513 MDP0000256089 MDP0000199180 MDP0000127993 MDP0000767171 MDP0000546099 MDP0000274786 MDP0000233346
MDP0000372663 MDP0000206000 MDP0000244117 MDP0000287899 MDP0000300696 MDP0000228166 MDP0000585438 MDP0000214773 MDP0000410235 MDP0000638355 MDP0000258920 MDP0000733017 MDP0000287083 MDP0000171142 MDP0000422442 MDP0000293059 MDP0000263006 MDP0000243523 MDP0000304771 MDP0000181559 MDP0000148062 MDP0000254258 MDP0000170687 MDP0000222729 MDP0000367074
MDP0000233651 MDP0000213194 MDP0000222414 MDP0000190488 MDP0000458576 MDP0000349581 MDP0000756784 MDP0000196032 MDP0000284819 MDP0000378258 MDP0000317775 MDP0000233739 MDP0000924393 MDP0000129396 MDP0000287037 MDP0000196677 MDP0000748617 MDP0000132567 MDP0000290343 MDP0000662999 MDP0000223243 MDP0000517760 MDP0000237061 MDP0000173300 MDP0000948331
MDP0000414452 MDP0000191557 MDP0000314007 MDP0000618272 MDP0000166788 MDP0000190683 MDP0000295655 MDP0000568871 MDP0000293285 MDP0000205113 MDP0000249156 MDP0000323136 MDP0000951420 MDP0000295443 MDP0000278459 MDP0000249016 MDP0000235685 MDP0000835086 MDP0000237464 MDP0000153866 MDP0000171559 MDP0000700036 MDP0000133698 MDP0000317465 MDP0000278830
MDP0000163777 MDP0000301374 MDP0000151563 MDP0000149317 MDP0000249144 MDP0000137204 MDP0000246042 MDP0000292565 MDP0000176861 MDP0000125413 MDP0000197091 MDP0000217851 MDP0000280855 MDP0000287040 MDP0000205434 MDP0000233770 MDP0000155218 MDP0000921896 MDP0000134901 MDP0000137185 MDP0000285029 MDP0000734433 MDP0000224701 MDP0000233489 MDP0000131397
MDP0000271377 MDP0000186024 MDP0000196059 MDP0000403731 MDP0000449352 MDP0000176476 MDP0000270649 MDP0000198152 MDP0000170968 MDP0000213471 MDP0000778465 MDP0000198082 MDP0000274441 MDP0000171040 MDP0000244902 MDP0000161984 MDP0000125814 MDP0000143365 MDP0000133912 MDP0000271142 MDP0000345075 MDP0000737962 MDP0000241880 MDP0000199922 MDP0000282302
MDP0000269761 MDP0000711270 MDP0000932002 MDP0000276899 MDP0000645241 MDP0000237396 MDP0000183294 MDP0000143779 MDP0000308628 MDP0000320172 MDP0000213240 MDP0000136645 MDP0000608975 MDP0000299658 MDP0000246319 MDP0000176133 MDP0000232445 MDP0000234709 MDP0000248687 MDP0000354392 MDP0000144477 MDP0000237586 MDP0000243669 MDP0000145637 MDP0000240039
MDP0000325582 MDP0000628931 MDP0000451781 MDP0000139453 MDP0000262555 MDP0000215772 MDP0000169076 MDP0000802170 MDP0000254577 MDP0000310615 MDP0000178171 MDP0000607403 MDP0000885048 MDP0000472864 MDP0000841642 MDP0000216404 MDP0000660874 MDP0000616839 MDP0000249752 MDP0000309469 MDP0000353280 MDP0000319553 MDP0000118786 MDP0000044576 MDP0000154776
MDP0000926265 MDP0000202002 MDP0000523361 MDP0000198582 MDP0000687597 MDP0000849735 MDP0000284136 MDP0000895624 MDP0000272757 MDP0000134342 MDP0000855442 MDP0000947262 MDP0000301135 MDP0000576584 MDP0000292892 MDP0000310056 MDP0000585735 MDP0000282740 MDP0000220977 MDP0000249767 MDP0000898079 MDP0000940026 MDP0000303768 MDP0000347663 MDP0000195958
MDP0000305676 MDP0000174671 MDP0000272286 MDP0000013380 MDP0000315354 MDP0000172879 MDP0000679735 MDP0000186287 MDP0000269150 MDP0000786311 MDP0000245343 MDP0000174748 MDP0000308379 MDP0000906921 MDP0000094595 MDP0000213393 MDP0000912733 MDP0000344139 MDP0000638224 MDP0000218960 MDP0000444739 MDP0000173897 MDP0000260817 MDP0000210917 MDP0000910180
MDP0000179388 MDP0000951822 MDP0000192747 MDP0000378844 MDP0000847949 MDP0000452899 MDP0000370448 MDP0000357665 MDP0000196007 MDP0000899413 MDP0000286375 MDP0000405137 MDP0000029865 MDP0000294971 MDP0000775949 MDP0000533790 MDP0000268194 MDP0000145827 MDP0000314632 MDP0000499049 MDP0000344978 MDP0000262526 MDP0000224639 MDP0000733524 MDP0000804620
MDP0000933119 MDP0000379873 MDP0000896019 MDP0000777771 MDP0000694700 MDP0000272922 MDP0000190316 MDP0000349685 MDP0000349557 MDP0000231616 MDP0000184238 MDP0000409273 MDP0000300517 MDP0000922391 MDP0000822750 MDP0000201070 MDP0000181895 MDP0000334395 MDP0000385310 MDP0000267819 MDP0000162939 MDP0000272983 MDP0000164922 MDP0000199989 MDP0000195428
MDP0000167744 MDP0000510373 MDP0000903083 MDP0000263399 MDP0000237158 MDP0000214283 MDP0000235118 MDP0000158714 MDP0000207523 MDP0000299890 MDP0000279489 MDP0000159786 MDP0000222463 MDP0000170841 MDP0000126761 MDP0000688928 MDP0000201638 MDP0000145521 MDP0000240496 MDP0000193833 MDP0000209929 MDP0000326311 MDP0000290042 MDP0000543745 MDP0000730900
MDP0000137032 MDP0000296586 MDP0000650342 MDP0000221735 MDP0000233404 MDP0000177710 MDP0000136533 MDP0000155374 MDP0000191792 MDP0000940869 MDP0000153355 MDP0000221351 MDP0000842815 MDP0000857322 MDP0000462161 MDP0000309477 MDP0000253348 MDP0000162007 MDP0000594960 MDP0000577836 MDP0000313762 MDP0000235454 MDP0000324375 MDP0000724206 MDP0000152718
MDP0000145652 MDP0000145752 MDP0000271403 MDP0000122183 MDP0000237498 MDP0000122008 MDP0000369118 MDP0000866509 MDP0000138400 MDP0000272957 MDP0000209860 MDP0000178781 MDP0000623034 MDP0000413935 MDP0000266423 MDP0000781875 MDP0000220589 MDP0000537022 MDP0000123927 MDP0000317628 MDP0000156241 MDP0000146976 MDP0000250852 MDP0000903665 MDP0000150328
MDP0000352602 MDP0000240407 MDP0000207491 MDP0000892795 MDP0000903511 MDP0000131669 MDP0000193655 MDP0000241063 MDP0000267869 MDP0000497724 MDP0000268981 MDP0000184308 MDP0000301534 MDP0000171730 MDP0000217102 MDP0000698333 MDP0000796901 MDP0000290242 MDP0000405010 MDP0000126693 MDP0000263540 MDP0000733703 MDP0000218246 MDP0000354880 MDP0000899455
MDP0000809218 MDP0000328793 MDP0000444686 MDP0000251514 MDP0000163486 MDP0000304484 MDP0000306564 MDP0000173711 MDP0000178395 MDP0000166991 MDP0000252590 MDP0000237281 MDP0000341161 MDP0000209424 MDP0000142698 MDP0000475677 MDP0000252062 MDP0000772857 MDP0000552429 MDP0000259722 MDP0000165141 MDP0000120627 MDP0000622728 MDP0000490180 MDP0000317792
MDP0000298514 MDP0000718993 MDP0000264961 MDP0000294108 MDP0000311304 MDP0000562305 MDP0000211815 MDP0000139493 MDP0000145953 MDP0000412417 MDP0000226276 MDP0000179216 MDP0000128701 MDP0000871896 MDP0000913255 MDP0000461119 MDP0000253370 MDP0000916064 MDP0000236577 MDP0000615948 MDP0000442718 MDP0000692845 MDP0000918304 MDP0000324259 MDP0000257366
MDP0000171134 MDP0000207499 MDP0000300955 MDP0000451570 MDP0000835180 MDP0000292579 MDP0000285400 MDP0000225524 MDP0000697468 MDP0000668869 MDP0000242006 MDP0000771996 MDP0000257019 MDP0000865313 MDP0000651353 MDP0000805696 MDP0000269126 MDP0000253721 MDP0000216505 MDP0000119523 MDP0000287351 MDP0000303422 MDP0000228505 MDP0000130792 MDP0000272269
MDP0000200777 MDP0000197911 MDP0000169753 MDP0000798443 MDP0000246447 MDP0000319486 MDP0000487042 MDP0000544957 MDP0000439094 MDP0000251438 MDP0000308844 MDP0000527877 MDP0000792375 MDP0000192595 MDP0000405337 MDP0000603006 MDP0000218627 MDP0000137801 MDP0000358957 MDP0000132333 MDP0000169812 MDP0000368225 MDP0000863745 MDP0000301846 MDP0000219220
MDP0000128045 MDP0000803868 MDP0000282387 MDP0000914297 MDP0000193559 MDP0000239113 MDP0000948862 MDP0000687738 MDP0000220106 MDP0000151345 MDP0000305007 MDP0000239951 MDP0000265295 MDP0000200696 MDP0000151144 MDP0000590110 MDP0000276713 MDP0000204036 MDP0000160059 MDP0000135731 MDP0000305463 MDP0000899209 MDP0000362286 MDP0000199385 MDP0000256841
MDP0000310109 MDP0000189320 MDP0000165726 MDP0000228264 MDP0000216060 MDP0000167016 MDP0000891103 MDP0000610787 MDP0000252969 MDP0000301405 MDP0000465094 MDP0000241338 MDP0000276811 MDP0000301893 MDP0000181762 MDP0000275837 MDP0000776718 MDP0000119836 MDP0000726120 MDP0000763350 MDP0000214734 MDP0000208425 MDP0000283466 MDP0000143623 MDP0000136785
MDP0000884170 MDP0000290711 MDP0000297328 MDP0000203661 MDP0000184544 MDP0000357802 MDP0000155123 MDP0000171453 MDP0000567267 MDP0000469664 MDP0000280910 MDP0000339274 MDP0000873427 MDP0000259441 MDP0000801540 MDP0000123003 MDP0000333597 MDP0000127590 MDP0000260659 MDP0000147418 MDP0000192127 MDP0000186455 MDP0000201485 MDP0000206121 MDP0000610729
MDP0000318219 MDP0000838395 MDP0000197722 MDP0000359391 MDP0000181381 MDP0000263063 MDP0000171230 MDP0000817651 MDP0000161380 MDP0000233865 MDP0000269182 MDP0000198372 MDP0000950533 MDP0000191916 MDP0000331069 MDP0000175446 MDP0000588582 MDP0000730959 MDP0000929168 MDP0000561765 MDP0000142616 MDP0000217331 MDP0000796252 MDP0000122824 MDP0000701272
MDP0000662938 MDP0000653679 MDP0000201845 MDP0000242277 MDP0000865078 MDP0000208958 MDP0000246940 MDP0000163895 MDP0000309136 MDP0000209319 MDP0000176260 MDP0000169052 MDP0000242500 MDP0000120436 MDP0000324647 MDP0000933335 MDP0000240654 MDP0000193657 MDP0000185591 MDP0000212441 MDP0000499104 MDP0000165331 MDP0000228861 MDP0000266991 MDP0000894895
MDP0000219581 MDP0000128251 MDP0000164866 MDP0000306672 MDP0000946260 MDP0000141638 MDP0000125797 MDP0000244261 MDP0000143342 MDP0000290147 MDP0000256306 MDP0000158933 MDP0000121526 MDP0000429067 MDP0000300953 MDP0000188637 MDP0000119296 MDP0000169785 MDP0000245483 MDP0000157871 MDP0000149102 MDP0000853654 MDP0000286559 MDP0000773839 MDP0000124019
MDP0000268300 MDP0000162619 MDP0000152342 MDP0000263750 MDP0000215747 MDP0000268085 MDP0000949005 MDP0000902119 MDP0000327254 MDP0000233613 MDP0000320093 MDP0000273948 MDP0000219148 MDP0000150094 MDP0000186576 MDP0000295305 MDP0000194223 MDP0000447214 MDP0000905888 MDP0000573178 MDP0000299372 MDP0000861752 MDP0000233645 MDP0000140463 MDP0000280583
MDP0000177505 MDP0000181231 MDP0000557134 MDP0000191727 MDP0000924309 MDP0000322028 MDP0000201460 MDP0000268969 MDP0000325851 MDP0000661960 MDP0000360222 MDP0000212958 MDP0000206896 MDP0000169287 MDP0000138957 MDP0000227344 MDP0000339553 MDP0000282431 MDP0000903910 MDP0000211153 MDP0000274228 MDP0000758050 MDP0000143557 MDP0000337675 MDP0000167348
MDP0000270935 MDP0000138182 MDP0000303875 MDP0000217823 MDP0000355696 MDP0000345347 MDP0000303522 MDP0000297069 MDP0000657966 MDP0000891753 MDP0000133202 MDP0000250216 MDP0000861779 MDP0000169113 MDP0000178361 MDP0000696804 MDP0000320002 MDP0000162103 MDP0000282605 MDP0000328020 MDP0000275302 MDP0000159058 MDP0000361244 MDP0000251604 MDP0000245414
